Organism: Saccharothrix syringae. Proteins placed by automatic annotation (unreviewed entries).

Other members. Genes: EKG83_19250 (A0A5Q0GZC5), EKG83_08140 (A0A5Q0HDA9)

Pathway: phytoene biosynthesis (carotenoid biosynthesis) in Saccharothrix syringae.
